Phosphatidylethanolamine biosynthesis in Rhodotorula graminis WP1

Class: Phospholipid metabolism. Proteins placed by automatic annotation (unreviewed entries).

Sub-pathway: phosphatidylethanolamine from CDP-diacylglycerol
Step 2 of 2: phosphatidylserine decarboxylase (EC 4.1.1.65). Genes: PSD1 (RHOBADRAFT_54764, A0A0P9FCW4), PSD2 (RHOBADRAFT_65338, A0A0P9GKX0)
  a 1,2-diacyl-sn-glycero-3-phospho-L-serine + H(+) = a 1,2-diacyl-sn-glycero-3-phosphoethanolamine + CO2 [RHEA:20828]

Not placed at a step:
Other members. Genes: RHOBADRAFT_65673 (A0A0P9GX29)
